521392.9 (emmamglass/ProbioticsAndWomensHealth): Chlorocyclohexane and chlorobenzene degradation
Organism: Helcobacillus massiliensis
11 reactions and 4 genes.
The model file names no subsystems; reactions are grouped by the subsystem or pathway that their identifiers have in BiGG, VMH, KEGG or MetaCyc, so a group may be only a fragment of its pathway.
Gene identifiers with a prefix, such as agg:C1N71_04395, appear to be sequence matches in KEGG and can belong to other species.

1. rxn03706 (rxn03706_c), EC 1.13.11.2
   4-Chlorocatechol + O2 → 5-Chloro-2-hydroxymuconic semialdehyde + H+  (cytosol)
   Genes: agg:C1N71_04395

2. rxn03691 (rxn03691_c), EC 5.5.1.1
   3-Chloro-cis,cis-muconate + H+ ⇌ Protoanemonin + Cl- + CO2  (cytosol)
   Genes: led:BBK82_43845

3. LINB2-RXN (rxn20041_c), EC 3.8.1.5
   2,4,5-Trichloro-2,5-cyclohexadiene-1-ol + H2O ⇌ 2,5-Dichloro-2,5-cyclohexadiene-1,4-diol + H+ + Cl-  (cytosol)
   Genes: mll:B1R94_09055

4. 1,3,4,6-Tetrachloro-1,4-cyclohexadiene chlorohydrolase (rxn20040_c), EC 3.8.1.5
   1,3,4,6-Tetrachloro-1,4-cyclohexadiene + H2O ⇌ H+ + Cl- + 2,4,5-Trichloro-2,5-cyclohexadiene-1-ol  (cytosol)
   Genes: mll:B1R94_09055

5. beta-hexachlorocyclohexane halidohydrolase (rxn07484_c), EC 3.8.1.5
   beta-BHC + H2O ⇌ beta-2,3,4,5,6-Pentachlorocyclohexanol + H+ + Cl-  (cytosol)
   Genes: mll:B1R94_09055

6. beta-2,3,4,5,6-Pentachlorocyclohexanol halidohydrolase (rxn07485_c), EC 3.8.1.5
   H2O + beta-2,3,4,5,6-Pentachlorocyclohexanol ⇌ beta-2,3,5,6-Tetrachloro-1,4-cyclohexanediol + H+ + Cl-  (cytosol)
   Genes: mll:B1R94_09055

7. Protoanemonin lactonohydrolase (rxn03800_c), EC 3.1.1.45
   H2O + Protoanemonin ⇌ cis-Acetylacrylate + H+  (cytosol)
   Genes: brv:CFK39_04745

8. 4-carboxymethylenebut-2-en-4-olide lactonohydrolase (rxn38509_c), EC 3.1.1.45
   trans-4-Carboxymethylenebut-2-en-4-olide + H2O ⇌ Maleylacetate + H+  (cytosol)
   Genes: brv:CFK39_04745

9. 4-Carboxymethylenebut-2-en-4-olide lactonohydrolase (rxn38059_c), EC 3.1.1.45
   4-Carboxymethylenebut-2-en-4-olide + H2O ⇌ H+ + Maleylacetate  (cytosol)
   Genes: brv:CFK39_04745

10. 4-carboxymethylenebut-2-en-4-olide lactonohydrolase (rxn04650_c), EC 3.1.1.45
   2,5-Dichloro-carboxymethylenebut-2-en-4-olide + H2O → 2,5-Dichloro-4-oxohex-2-enedioate + H+  (cytosol)
   Genes: brv:CFK39_04745

11. 2,3,5-trichlorodienelactone lactonohydrolase (rxn15998_c), EC 3.1.1.45
   2,3,5-Trichlorodienelactone + H2O → 2,3,5-Trichloromaleylacetate + H+  (cytosol)
   Genes: brv:CFK39_04745

Genes: agg:C1N71_04395, led:BBK82_43845, mll:B1R94_09055, brv:CFK39_04745